Beta-alanine biosynthesis in Nothoprocta pentlandii

Class: Amino-acid biosynthesis. Proteins placed by automatic annotation (unreviewed entries).

Member: dihydropyrimidine dehydrogenase (NADP(+)) (EC 1.3.1.2). Genes: Dpyd (NOTPEN_R04279, A0A7K6ZES8)
  5,6-dihydrothymine + NADP(+) = thymine + NADPH + H(+) [RHEA:58284]
  5,6-dihydrouracil + NADP(+) = uracil + NADPH + H(+) [RHEA:18093]
